Organism: Winkia neuii BV029A5. Proteins placed by automatic annotation (unreviewed entries).

Sub-pathway: 2-amino-4-hydroxy-6-hydroxymethyl-7,8-dihydropteridine diphosphate from 7,8-dihydroneopterin triphosphate
Step 4 of 4: 2-amino-4-hydroxy-6-hydroxymethyldihydropteridine diphosphokinase (EC 2.7.6.3); dihydroneopterin aldolase (EC 4.1.2.25). Genes: HMPREF9240_01355 (K0YPY0)
  6-hydroxymethyl-7,8-dihydropterin + ATP = (7,8-dihydropterin-6-yl)methyl diphosphate + AMP + H(+) [RHEA:11412]
  7,8-dihydroneopterin = 6-hydroxymethyl-7,8-dihydropterin + glycolaldehyde [RHEA:10540]

Not placed at a step:
Other members. Genes: HMPREF9240_01551 (K0YRR1)

Pathway: tetrahydrofolate biosynthesis (cofactor biosynthesis) in Winkia neuii BV029A5.
